A KEGG organism pathway
Organism: Kosmotoga olearia (Prokaryotes > Bacteria > Thermotogota > Kosmotoga)
Projected from a reference pathway through KEGG orthologs, so not all of it need apply to this organism.

[Reaction sequence 1]
1) UMP <=> UDP. ATP + UMP <=> ADP + UDP (R00158, EC 2.7.4.22). Catalysed by uridylate kinase: Kole_1706.
2) UDP <=> UTP. ATP + UDP <=> ADP + UTP (R00156, EC 2.7.4.6). Catalysed by nucleoside-diphosphate kinase: Kole_0896.
3) UTP => CTP. ATP + UTP + Ammonia <=> ADP + Orthophosphate + CTP (R00571, EC 6.3.4.2). Catalysed by CTP synthase: Kole_0274. Alternatively: ATP + UTP + L-Glutamine + H2O <=> ADP + Orthophosphate + CTP + L-Glutamate (R00573, EC 6.3.4.2). Catalysed by CTP synthase: Kole_0274.
4) CTP <=> CDP. ATP + CDP <=> ADP + CTP (R00570, EC 2.7.4.6). Catalysed by nucleoside-diphosphate kinase: Kole_0896.

[Reaction sequence 2 (genes listed for only part of it)]
1) UDP => dUDP. Reaction R02018. No gene is listed for this step.
2) dUDP <=> dUTP. ATP + dUDP <=> ADP + dUTP (R02331, EC 2.7.4.6). Catalysed by nucleoside-diphosphate kinase: Kole_0896.
3) dUTP => dUMP. Reaction R02100. No gene is listed for this step.
4) dUMP => dTMP. 5,10-Methylenetetrahydrofolate + dUMP + NADPH + H+ <=> Tetrahydrofolate + dTMP + NADP+ (R06613, EC 2.1.1.148). Catalysed by thymidylate synthase (FAD): Kole_0028.
5) dTMP => dTDP. ATP + dTMP <=> ADP + dTDP (R02094, EC 2.7.4.9). Catalysed by dTMP kinase: Kole_2040.
6) dTDP <=> dTTP. ATP + dTDP <=> ADP + dTTP (R02093, EC 2.7.4.6). Catalysed by nucleoside-diphosphate kinase: Kole_0896.

[Further reactions]
- 5,6-Dihydrouracil <=> 3-Ureidopropionate. 5,6-Dihydrouracil + H2O <=> 3-Ureidopropionate (R02269, EC 3.5.2.2). Catalysed by dihydropyrimidinase: Kole_2072.
- (R)-5,6-Dihydrothymine <=> (R)-3-Ureidoisobutyrate. (R)-5,6-Dihydrothymine + H2O <=> (R)-3-Ureidoisobutyrate (R03055, EC 3.5.2.2). Catalysed by dihydropyrimidinase: Kole_2072.
- Uracil => UMP. UMP + Diphosphate <=> Uracil + 5-Phospho-alpha-D-ribose 1-diphosphate (R00966, EC 2.4.2.9). Catalysed by uracil phosphoribosyltransferase: Kole_1457.
- UMP => Uridine. UMP + H2O <=> Uridine + Orthophosphate (R00963, EC 3.1.3.5). Catalysed by 5'/3'-nucleotidase: Kole_0744; 5'-nucleotidase / UDP-sugar diphosphatase: Kole_0902.
- Uridine => UMP. ATP + Uridine <=> ADP + UMP (R00964, EC 2.7.1.48). Catalysed by uridine kinase: Kole_0384, Kole_1557.
- Uracil <=> Pseudouridine 5'-phosphate. Uracil + D-Ribose 5-phosphate <=> Pseudouridine 5'-phosphate + H2O (R01055, EC 4.2.1.70). Catalysed by pseudouridylate synthase: Kole_1400.
- Uridine => UMP. UTP + Uridine <=> UDP + UMP (R00967). Catalysed by uridine kinase: Kole_0384, Kole_1557.
- Uridine => UMP. GTP + Uridine <=> GDP + UMP (R00968, EC 2.7.1.48). Catalysed by uridine kinase: Kole_0384, Kole_1557.
- Uridine => UMP. ITP + Uridine <=> IDP + UMP (R00970). Catalysed by uridine kinase: Kole_0384, Kole_1557.
- Uridine <=> Uracil. Uridine + Orthophosphate <=> Uracil + alpha-D-Ribose 1-phosphate (R01876, EC 2.4.2.2, 2.4.2.3). Catalysed by pyrimidine-nucleoside phosphorylase: Kole_1573; uridine phosphorylase: Kole_1255.
- Uridine => UMP. dGTP + Uridine <=> dGDP + UMP (R01880). Catalysed by uridine kinase: Kole_0384, Kole_1557.
- Uridine => UMP. dTTP + Uridine <=> dTDP + UMP (R02097). Catalysed by uridine kinase: Kole_0384, Kole_1557.
- Uridine => UMP. dCTP + Uridine <=> dCDP + UMP (R02327). Catalysed by uridine kinase: Kole_0384, Kole_1557.
- Uridine => UMP. dUTP + Uridine <=> dUDP + UMP (R02332). Catalysed by uridine kinase: Kole_0384, Kole_1557.
- dUMP => dUDP. ATP + dUMP <=> ADP + dUDP (R02098, EC 2.7.4.9). Catalysed by dTMP kinase: Kole_2040.
- dUMP => Deoxyuridine. dUMP + H2O <=> Deoxyuridine + Orthophosphate (R02102, EC 3.1.3.5). Catalysed by 5'/3'-nucleotidase: Kole_0744; 5'-nucleotidase / UDP-sugar diphosphatase: Kole_0902.
- Deoxyuridine => dUMP. ATP + Deoxyuridine <=> ADP + dUMP (R02099, EC 2.7.1.21). Catalysed by thymidine kinase: Kole_1459.
- Deoxyuridine <=> Uracil. Deoxyuridine + Orthophosphate <=> Uracil + 2-Deoxy-D-ribose 1-phosphate (R02484, EC 2.4.2.2, 2.4.2.3). Catalysed by pyrimidine-nucleoside phosphorylase: Kole_1573; uridine phosphorylase: Kole_1255.
- dTMP => Thymidine. dTMP + H2O <=> Thymidine + Orthophosphate (R01569, EC 3.1.3.5). Catalysed by 5'/3'-nucleotidase: Kole_0744; 5'-nucleotidase / UDP-sugar diphosphatase: Kole_0902.
- Thymidine => dTMP. ATP + Thymidine <=> ADP + dTMP (R01567, EC 2.7.1.21). Catalysed by thymidine kinase: Kole_1459.
- Thymidine <=> Thymine + 2-Deoxy-D-ribose 1-phosphate. Thymidine + Orthophosphate <=> Thymine + 2-Deoxy-D-ribose 1-phosphate (R01570, EC 2.4.2.2). Catalysed by pyrimidine-nucleoside phosphorylase: Kole_1573.
- dTTP => dTMP. dTTP + H2O <=> dTMP + Diphosphate (R11323, EC 3.6.1.9, 3.6.1.-). Catalysed by nucleoside triphosphate diphosphatase: Kole_0858; nucleoside triphosphate pyrophosphatase: Kole_1690.
- UTP => UMP. UTP + H2O <=> UMP + Diphosphate (R00662, EC 3.6.1.9, 3.6.1.-). Catalysed by nucleoside triphosphate diphosphatase: Kole_0858; nucleoside triphosphate pyrophosphatase: Kole_1690.
- UTP => dUTP. UTP + Formate <=> dUTP + CO2 + H2O (R11635, EC 1.1.98.6). Catalysed by ribonucleoside-triphosphate reductase (formate): Kole_0530.
- CTP => CMP. CTP + H2O <=> CMP + Diphosphate (R00515, EC 3.6.1.9, 3.6.1.-). Catalysed by nucleoside triphosphate diphosphatase: Kole_0858; nucleoside triphosphate pyrophosphatase: Kole_1690.
- Cytosine <=> Cytidine. Cytidine + Orthophosphate <=> Cytosine + alpha-D-Ribose 1-phosphate (R02296, EC 2.4.2.2). Catalysed by pyrimidine-nucleoside phosphorylase: Kole_1573.
- Cytidine => CMP. ATP + Cytidine <=> ADP + CMP (R00513, EC 2.7.1.48). Catalysed by uridine kinase: Kole_0384, Kole_1557.
- CMP => Cytidine. CMP + H2O <=> Cytidine + Orthophosphate (R00511, EC 3.1.3.5). Catalysed by 5'/3'-nucleotidase: Kole_0744; 5'-nucleotidase / UDP-sugar diphosphatase: Kole_0902.
- Cytidine => CMP. UTP + Cytidine <=> UDP + CMP (R00516). Catalysed by uridine kinase: Kole_0384, Kole_1557.
- CMP <=> CDP. ATP + CMP <=> ADP + CDP (R00512, EC 2.7.4.25). Catalysed by CMP/dCMP kinase: Kole_0212.
- dCDP <=> dCTP. ATP + dCDP <=> ADP + dCTP (R02326, EC 2.7.4.6). Catalysed by nucleoside-diphosphate kinase: Kole_0896.
- dCMP => dUMP. dCMP + H2O <=> dUMP + Ammonia (R01663, EC 3.5.4.12). Catalysed by dCMP deaminase: Kole_0321.
- dCMP => Deoxycytidine. dCMP + H2O <=> Deoxycytidine + Orthophosphate (R01664, EC 3.1.3.5). Catalysed by 5'/3'-nucleotidase: Kole_0744; 5'-nucleotidase / UDP-sugar diphosphatase: Kole_0902.
- Deoxycytidine => dCMP. ATP + Deoxycytidine <=> ADP + dCMP (R01666, EC 2.7.1.74). Catalysed by deoxyadenosine/deoxycytidine kinase: Kole_1666, Kole_0304.
- dCMP <=> dCDP. ATP + dCMP <=> ADP + dCDP (R01665, EC 2.7.4.25). Catalysed by CMP/dCMP kinase: Kole_0212.
- 2'-Deoxy-5-hydroxymethylcytidine-5'-diphosphate => 2'-Deoxy-5-hydroxymethylcytidine-5'-triphosphate. 2'-Deoxy-5-hydroxymethylcytidine-5'-diphosphate + ATP <=> 2'-Deoxy-5-hydroxymethylcytidine-5'-triphosphate + ADP (R00139, EC 2.7.4.6). Catalysed by nucleoside-diphosphate kinase: Kole_0896.
- Deoxycytidine => Deoxyuridine. Deoxycytidine + H2O <=> Deoxyuridine + Ammonia (R02485, EC 3.5.4.5). Catalysed by cytidine deaminase: Kole_1716.
- Cytidine => CMP. GTP + Cytidine <=> GDP + CMP (R00517, EC 2.7.1.48). Catalysed by uridine kinase: Kole_0384, Kole_1557.
- Cytidine => CMP. dATP + Cytidine <=> dADP + CMP (R01548). Catalysed by uridine kinase: Kole_0384, Kole_1557.
- Cytidine => Uridine. Cytidine + H2O <=> Uridine + Ammonia (R01878, EC 3.5.4.5). Catalysed by cytidine deaminase: Kole_1716.
- Cytidine => CMP. dGTP + Cytidine <=> dGDP + CMP (R02091). Catalysed by uridine kinase: Kole_0384, Kole_1557.
- Cytidine => CMP. dCTP + Cytidine <=> dCDP + CMP (R02371). Catalysed by uridine kinase: Kole_0384, Kole_1557.
- Cytidine => CMP. dUTP + Cytidine <=> dUDP + CMP (R02372). Catalysed by uridine kinase: Kole_0384, Kole_1557.
- CTP => dCTP. CTP + Formate <=> dCTP + CO2 + H2O (R11636, EC 1.1.98.6). Catalysed by ribonucleoside-triphosphate reductase (formate): Kole_0530.
- 2',3'-Cyclic UMP => 3'-UMP. 2',3'-Cyclic UMP + H2O <=> 3'-UMP (R03538, EC 3.1.4.16). Catalysed by 2',3'-cyclic-nucleotide 2'-phosphodiesterase / 3'-nucleotidase: Kole_1113.
- 3'-UMP => Uridine. 3'-UMP + H2O <=> Uridine + Orthophosphate (R01877, EC 3.1.3.6). Catalysed by 2',3'-cyclic-nucleotide 2'-phosphodiesterase / 3'-nucleotidase: Kole_1113; 5'/3'-nucleotidase: Kole_0744.
- 2',3'-Cyclic CMP => 3'-CMP. 2',3'-Cyclic CMP + H2O <=> 3'-CMP (R03929, EC 3.1.4.16). Catalysed by 2',3'-cyclic-nucleotide 2'-phosphodiesterase / 3'-nucleotidase: Kole_1113.
- 3'-CMP => Cytidine. 3'-CMP + H2O <=> Cytidine + Orthophosphate (R02370, EC 3.1.3.6). Catalysed by 2',3'-cyclic-nucleotide 2'-phosphodiesterase / 3'-nucleotidase: Kole_1113; 5'/3'-nucleotidase: Kole_0744.

The pathway described above: Pyrimidine metabolism - Kosmotoga olearia
KEGG pathway kol00240
Class: Metabolism > Nucleotide metabolism

[Modules complete in this genome]
- Pyrimidine ribonucleotide biosynthesis, UMP => UDP/UTP,CDP/CTP (M00052)
